A KEGG organism pathway
Organism: Amphiura filiformis (Eukaryotes > Animals > other Deuterostomes > Echinoderms)
Projected from a reference pathway through KEGG orthologs, so not all of it need apply to this organism.
Only part of this genome's gene assignments is listed here.

Reaction sequence 1
Step 1: L-Arginine => L-Ornithine. L-Arginine + H2O <=> L-Ornithine + Urea (R00551, EC 3.5.3.1). Catalysed by arginase: 140153130.
Step 2: L-Ornithine => Putrescine. L-Ornithine <=> Putrescine + CO2 (R00670, EC 4.1.1.17). Catalysed by ornithine decarboxylase: 140163354.

Reaction sequence 2 (genes listed for only part of it)
Step 1: Putrescine => N-Acetylputrescine. Reaction R01156.
Step 2: N-Acetylputrescine => N4-Acetylaminobutanal. N-Acetylputrescine + H2O + Oxygen <=> N4-Acetylaminobutanal + Ammonia + Hydrogen peroxide (R04025, EC 1.4.3.4). Catalysed by monoamine oxidase: 140154649.
Step 3: N4-Acetylaminobutanal => 4-Acetamidobutanoate. N4-Acetylaminobutanal + NAD+ + H2O <=> 4-Acetamidobutanoate + NADH + H+ (R05050, EC 1.2.1.3). Catalysed by aldehyde dehydrogenase (NAD+): 140137791, 140165712; aldehyde dehydrogenase family 9 member A1: 140166571; aldehyde dehydrogenase family 7 member A1: 140171901.
Step 4: 4-Acetamidobutanoate => 4-Aminobutanoate. Reaction R01987.

Reaction sequence 3 (genes listed for only part of it)
Step 1: L-Arginine <=> Guanidinoacetate. L-Arginine + Glycine <=> L-Ornithine + Guanidinoacetate (R00565, EC 2.1.4.1). Catalysed by glycine amidinotransferase: 140154263, 140167156.
Step 2: Guanidinoacetate => Creatine. S-Adenosyl-L-methionine + Guanidinoacetate <=> S-Adenosyl-L-homocysteine + Creatine (R01883, EC 2.1.1.2). Catalysed by guanidinoacetate N-methyltransferase: 140141924.
Step 3: Creatine => Phosphocreatine. Reaction R01881.
Step 4: Phosphocreatine => Creatinine. Phosphocreatine <=> Creatinine + Orthophosphate (R07420). Non-enzymatic.

Reaction sequence 4 (genes listed for only part of it)
Step 1: L-Glutamate => L-Glutamyl 5-phosphate. ATP + L-Glutamate <=> ADP + L-Glutamyl 5-phosphate (R00239, EC 2.7.2.11). Catalysed by delta-1-pyrroline-5-carboxylate synthetase: 140163000.
Step 2: L-Glutamyl 5-phosphate => L-Glutamate 5-semialdehyde. L-Glutamate 5-semialdehyde + Orthophosphate + NADP+ <=> L-Glutamyl 5-phosphate + NADPH + H+ (R03313, EC 1.2.1.41). Catalysed by delta-1-pyrroline-5-carboxylate synthetase: 140163000.
Step 3: L-Glutamate 5-semialdehyde <=> (S)-1-Pyrroline-5-carboxylate. L-Glutamate 5-semialdehyde <=> (S)-1-Pyrroline-5-carboxylate + H2O (R03314). Non-enzymatic.
Step 4: (S)-1-Pyrroline-5-carboxylate <=> L-Proline. Reaction R01251.

Reaction sequence 5
Step 1: L-Proline => (S)-1-Pyrroline-5-carboxylate. L-Proline + Quinone <=> (S)-1-Pyrroline-5-carboxylate + Hydroquinone (R01253, EC 1.5.5.2). Catalysed by proline dehydrogenase: 140164606.
Step 2: (S)-1-Pyrroline-5-carboxylate <=> L-Glutamate 5-semialdehyde. L-Glutamate 5-semialdehyde <=> (S)-1-Pyrroline-5-carboxylate + H2O (R03314). Non-enzymatic.
Step 3: L-Glutamate 5-semialdehyde => L-Glutamate. L-Glutamate 5-semialdehyde + NADP+ + H2O <=> L-Glutamate + NADPH + H+ (R13148, EC 1.2.1.88). Catalysed by 1-pyrroline-5-carboxylate dehydrogenase: 140141352.

Further reactions
  S-Adenosyl-L-methionine => S-Adenosylmethioninamine. S-Adenosyl-L-methionine + H+ <=> S-Adenosylmethioninamine + CO2 (R00178, EC 4.1.1.50). Catalysed by S-adenosylmethionine decarboxylase: 140141383.
  L-Ornithine <=> L-Glutamate 5-semialdehyde. L-Ornithine + 2-Oxoglutarate <=> L-Glutamate 5-semialdehyde + L-Glutamate (R00667, EC 2.6.1.13). Catalysed by ornithine--oxo-acid transaminase: 140152026.
  L-Arginine => N(omega)-Hydroxyarginine. L-Arginine + Oxygen + NADPH + H+ <=> N(omega)-Hydroxyarginine + NADP+ + H2O (R00558, EC 1.14.13.39). Catalysed by nitric-oxide synthase, inducible: 140146847.
  N(omega)-Hydroxyarginine => Nitric oxide. NADPH + 2 N(omega)-Hydroxyarginine + 2 Oxygen + H+ <=> NADP+ + 2 Nitric oxide + 2 L-Citrulline + 2 H2O (R00111, EC 1.14.13.39). Catalysed by nitric-oxide synthase, inducible: 140146847.
  4-Guanidinobutanamide => 4-Guanidinobutanoate. 4-Guanidinobutanamide + H2O <=> 4-Guanidinobutanoate + Ammonia (R03180, EC 3.5.1.4). Catalysed by amidase: 140147817, 140147858, 140147859, 140147862, 140147864, 140147865, 140147866, 140149268, 140163479, 140163480, 140163481, 140164734.
  4-Guanidinobutanoate <=> 4-Aminobutanoate. 4-Guanidinobutanoate + H2O <=> 4-Aminobutanoate + Urea (R01990, EC 3.5.3.7). Catalysed by taurocyamine/4-guanidinobutanoate/3-guanidinopropanoate hydrolase: 140154969.
  4-Aminobutanoate => 4-Guanidinobutanoate. L-Arginine + 4-Aminobutanoate <=> L-Ornithine + 4-Guanidinobutanoate (R01989, EC 2.1.4.1). Catalysed by glycine amidinotransferase: 140154263, 140167156.
  4-Aminobutanoate <=> Homocarnosine. ATP + L-Histidine + 4-Aminobutanoate <=> ADP + Orthophosphate + Homocarnosine (R01991, EC 6.3.2.11). Catalysed by carnosine synthase: 140162804.
  4-Aminobutanoate => Homocarnosine. Homocarnosine + H2O <=> 4-Aminobutanoate + L-Histidine (R01992, EC 3.4.13.18). Catalysed by cytosolic nonspecific dipeptidase: 140152752.
  4-Aminobutyraldehyde => 4-Aminobutanoate. 4-Aminobutyraldehyde + NADP+ + H2O <=> 4-Aminobutanoate + NADPH + H+ (R01986, EC 1.2.1.3). Catalysed by aldehyde dehydrogenase (NAD+): 140137791, 140165712; aldehyde dehydrogenase family 9 member A1: 140166571; aldehyde dehydrogenase family 7 member A1: 140171901.
  4-Aminobutyraldehyde => 4-Aminobutanoate. 4-Aminobutyraldehyde + NAD+ + H2O <=> 4-Aminobutanoate + NADH + H+ (R02549, EC 1.2.1.3). Catalysed by aldehyde dehydrogenase (NAD+): 140137791, 140165712; aldehyde dehydrogenase family 9 member A1: 140166571; aldehyde dehydrogenase family 7 member A1: 140171901.
  Putrescine => N-Acetylputrescine. Acetyl-CoA + Putrescine <=> CoA + N-Acetylputrescine (R01154, EC 2.3.1.57). Catalysed by diamine N-acetyltransferase: 140155894, 140162607.
  Spermidine => 4-Aminobutyraldehyde. Spermidine + Oxygen + H2O <=> 1,3-Diaminopropane + 4-Aminobutyraldehyde + Hydrogen peroxide (R01914, EC 1.5.3.14). Catalysed by polyamine oxidase: 140135665, 140139535, 140139638, 140140178, 140143819, 140147503, 140147504, 140151858, 140156042, 140157706, 140160613, 140160736, 140161294, 140165374, 140165454, 140167553, 140170658, 140170870, 140171024, 140171025, 140171026, 140171028, 140171031, 140171033, 140171208, 140171516, 140171818, 140171819, 140171820, 140171830, 140171831.
  Spermine => Spermidine. Spermine + Oxygen + H2O <=> Spermidine + 3-Aminopropanal + Hydrogen peroxide (R09076, EC 1.5.3.16). Catalysed by polyamine oxidase: 140135665, 140139535, 140139638, 140140178, 140143819, 140147503, 140147504, 140151858, 140156042, 140157706, 140160613, 140160736, 140161294, 140165374, 140165454, 140167553, 140170658, 140170870, 140171024, 140171025, 140171026, 140171028, 140171031, 140171033, 140171208, 140171516, 140171818, 140171819, 140171820, 140171830, 140171831.
  L-Glutamate 5-semialdehyde => L-Glutamate. L-Glutamate 5-semialdehyde + NAD+ + H2O <=> L-Glutamate + NADH + H+ (R00245, EC 1.2.1.88). Catalysed by 1-pyrroline-5-carboxylate dehydrogenase: 140141352.
  (S)-1-Pyrroline-5-carboxylate => L-Glutamate. (S)-1-Pyrroline-5-carboxylate + NAD+ + 2 H2O <=> L-Glutamate + NADH + H+ (R00707, EC 1.2.1.88). Catalysed by 1-pyrroline-5-carboxylate dehydrogenase: 140141352.
  L-4-Hydroxyglutamate semialdehyde => L-erythro-4-Hydroxyglutamate. L-erythro-4-Hydroxyglutamate + NADH + H+ <=> L-4-Hydroxyglutamate semialdehyde + NAD+ + H2O (R05051, EC 1.2.1.88). Catalysed by 1-pyrroline-5-carboxylate dehydrogenase: 140141352.
  L-erythro-4-Hydroxyglutamate => (4R)-4-Hydroxy-2-oxoglutarate. L-erythro-4-Hydroxyglutamate + 2-Oxoglutarate <=> (4R)-4-Hydroxy-2-oxoglutarate + L-Glutamate (R05052, EC 2.6.1.1). Catalysed by aspartate aminotransferase, cytoplasmic: 140162523; aspartate aminotransferase, mitochondrial: 140135802.
  (4R)-4-Hydroxy-2-oxoglutarate => Glyoxylate + Pyruvate. (4R)-4-Hydroxy-2-oxoglutarate <=> Pyruvate + Glyoxylate (R00471, EC 4.1.3.16). Catalysed by 4-hydroxy-2-oxoglutarate aldolase: 140149244.
  L-1-Pyrroline-3-hydroxy-5-carboxylate => L-erythro-4-Hydroxyglutamate. L-1-Pyrroline-3-hydroxy-5-carboxylate + NAD+ + 2 H2O <=> L-erythro-4-Hydroxyglutamate + NADH + H+ (R04444, EC 1.2.1.88). Catalysed by 1-pyrroline-5-carboxylate dehydrogenase: 140141352.
  L-1-Pyrroline-3-hydroxy-5-carboxylate => L-erythro-4-Hydroxyglutamate. L-1-Pyrroline-3-hydroxy-5-carboxylate + NADP+ + 2 H2O <=> L-erythro-4-Hydroxyglutamate + NADPH + H+ (R04445, EC 1.2.1.88). Catalysed by 1-pyrroline-5-carboxylate dehydrogenase: 140141352.
  D-Proline => 1-Pyrroline-2-carboxylate. D-Proline + Oxygen <=> 1-Pyrroline-2-carboxylate + Hydrogen peroxide (R02894, EC 1.4.3.3). Catalysed by D-amino-acid oxidase: 140166337.
  Peptide => L-Proline. Peptide + H2O <=> L-Proline + Peptide (R00135, EC 3.4.11.5). Catalysed by proline iminopeptidase: 140151205; cytosol aminopeptidase: 140147943.

Name of this pathway: Arginine and proline metabolism - Amphiura filiformis
KEGG pathway afil00330
Class: Metabolism > Amino acid metabolism

Modules complete in this genome
  Polyamine biosynthesis, arginine => ornithine => putrescine (M00134)
  GABA biosynthesis, eukaryotes, putrescine => GABA (M00135)
  Creatine pathway (M00047)
  Proline biosynthesis, glutamate => proline (M00015)
  Proline degradation, proline => glutamate (M00970)
  Proline metabolism (M00972)
